2-deoxy-D-ribose 1-phosphate degradation in Leptidea sinapis

Class: Carbohydrate degradation. Proteins placed by automatic annotation (unreviewed entries).

Sub-pathway: D-glyceraldehyde 3-phosphate and acetaldehyde from 2-deoxy-alpha-D-ribose 1-phosphate
Step 2 of 2: deoxyribose-phosphate aldolase (EC 4.1.2.4). Genes: LSINAPIS_LOCUS5188 (A0A5E4Q3K3)
  2-deoxy-D-ribose 5-phosphate = D-glyceraldehyde 3-phosphate + acetaldehyde [RHEA:12821]
